Organism: Cucumis sativus L.
Source: MapMan bin assignment (PLAZA 5.0)

Genes assigned to this bin (2):
- CsaV3_5G033210
- CsaV3_4G008840

MapMan bin: Carbohydrate metabolism > starch metabolism > degradation > hydrolysis and phosphorolysis > plastidial alpha-glucan phosphorylase
Identifier: 3.2.3.3.4
Parent bin: Carbohydrate metabolism > starch metabolism > degradation > hydrolysis and phosphorolysis
